L-methionine biosynthesis via de novo pathway in Hordeum vulgare

Class: Amino-acid biosynthesis. Proteins placed by automatic annotation (unreviewed entries).

Sub-pathway: L-methionine from L-homocysteine (MetE route)
Step 1 of 1: 5-methyltetrahydropteroyltriglutamate--homocysteine S-methyltransferase (EC 2.1.1.14). Genes: ms2 (Q4LB12), ms1 (Q4LB13), HvMS (Q6BCT3)
  5-methyltetrahydropteroyltri-L-glutamate + L-homocysteine = tetrahydropteroyltri-L-glutamate + L-methionine [RHEA:21196]
